Peptidyl-diphthamide biosynthesis in Pyronema omphalodes CBS 100304

Class: Protein modification. Proteins placed by automatic annotation (unreviewed entries).

Member: 2-(3-amino-3-carboxypropyl)histidine synthase (EC 2.5.1.108). Genes: PCON_13721 (U4LTI9)
  L-histidyl-[translation elongation factor 2] + S-adenosyl-L-methionine = 2-[(3S)-amino-3-carboxypropyl]-L-histidyl-[translation elongation factor 2] + S-methyl-5'-thioadenosine + H(+) [RHEA:36783]
Member: diphthine methyl ester synthase (EC 2.1.1.314). Genes: PCON_05080 (U4KVD8)
  2-[(3S)-amino-3-carboxypropyl]-L-histidyl-[translation elongation factor 2] + 4 S-adenosyl-L-methionine = diphthine methyl ester-[translation elongation factor 2] + 4 S-adenosyl-L-homocysteine + 3 H(+) [RHEA:42652]
Member. Genes: PCON_01399 (U4LPP6)
  2 [3Fe-4S](0)-[protein] + 2 Fe(2+)-[Dph3] + NADH = 2 [4Fe-4S](1+)-[protein] + 2 [Dph3] + NAD(+) + H(+) [RHEA:71239]
  [3Fe-4S](1+)-[protein] + Fe(2+)-[Dph3] = [3Fe-4S](0)-[protein] + Fe(3+)-[Dph3] [RHEA:71235]
Other members. Genes: PCON_07547 (U4L119), PCON_01442 (U4LWC8)
